L-methionine biosynthesis via salvage pathway in Halocynthiibacter styelae

Class: Amino-acid biosynthesis. Proteins placed by automatic annotation (unreviewed entries).

Sub-pathway: S-methyl-5-thio-alpha-D-ribose 1-phosphate from S-methyl-5'-thioadenosine (phosphorylase route)
Step 1 of 1: S-methyl-5'-thioadenosine phosphorylase (EC 2.4.2.28). Genes: mtnP (H1D41_07505, A0A8J7IVN3)
  S-methyl-5'-thioadenosine + phosphate = 5-(methylsulfanyl)-alpha-D-ribose 1-phosphate + adenine [RHEA:11852]
